One subsystem of EMBL GEMs Tissierella praeacuta DSM 18095, a genome-scale metabolic model of Tissierella praeacuta DSM 18095: 16 reactions and 11 genes.
The model file names no subsystems; reactions are grouped by the subsystem or pathway that their identifiers have in BiGG, VMH, KEGG or MetaCyc, so a group may be only a fragment of its pathway.

1. Homoserine O trans acetylase, EC 2.3.1.31
   Acetyl-CoA + L-Homoserine <-> CoA + O Acetyl L homoserine  (cytosol)
   Genes: DYH41_RS14995 [WP_072973101_1]

2. O acetylhomoserine  thiol  lyase, EC 2.5.1.49
   Hydrogen sulfide + O Acetyl L homoserine -> Acetate + H+ + L-Homocysteine  (cytosol)
   Genes: DYH41_RS15000 [WP_072973099_1]

3. Adenosylhomocysteinase, EC 3.3.1.1
   S-Adenosyl-L-homocysteine + H2O <-> Adenosine + L-Homocysteine  (cytosol)

4. Cystathionine beta synthase, EC 4.2.1.22
   L-Homocysteine + L-Serine -> L-Cystathionine + H2O  (cytosol)
   Genes: WP_072976304.1

5. Cystathionine g lyase, EC 4.4.1.1
   L-Cystathionine + H2O -> 2-Oxobutanoate + L-Cysteine + Ammonium  (cytosol)
   Genes: DYH41_RS08020 [WP_072972644_1]

6. Cystathionine b-lyase, EC 4.4.1.8
   L-Cystathionine + H2O -> L-Homocysteine + Ammonium + Pyruvate  (cytosol)
   Genes: DYH41_RS01670 [WP_072975866_1]

7. METS, EC 2.1.1.13
   5-Methyltetrahydrofolate + L-Homocysteine -> L-Methionine + 5,6,7,8-Tetrahydrofolate  (cytosol)

8. Methionine adenosyltransferase, EC 2.5.1.6
   ATP + H2O + L-Methionine -> S-Adenosyl-L-methionine + Phosphate + Diphosphate  (cytosol)
   Genes: metK [WP_072976104_1]

9. Cytosine 5 methyltransferase, EC 2.1.1.37
   S-Adenosyl-L-methionine + Cytosine <-> S-Adenosyl-L-homocysteine + H+ + 5-Methylcytosine  (cytosol)
   Genes: DYH41_RS10175 [WP_072976256_1]

10. S-adenosylhomocysteine nucleosidase, EC 3.2.2.9
   S-Adenosyl-L-homocysteine + H2O -> Adenine + S-Ribosyl-L-homocysteine  (cytosol)
   Genes: DYH41_RS12180 [WP_072976648_1]

11. Methionine g lyase, EC 4.4.1.11
   H2O + L-Methionine -> 2-Oxobutanoate + Ammonium + Methanethiol  (cytosol)
   Genes: DYH41_RS08020 [WP_072972644_1]

12. Methionine oxidation (spontaneous)
   Hydrogen peroxide + L-Methionine -> H2O + L-Methionine Sulfoxide  (cytosol)
   Genes: none (spontaneous)

13. L-methionine-S-oxide reductase, EC 1.8.4.14
   L-Methionine Sulfoxide + Reduced thioredoxin -> H2O + L-Methionine + Oxidized thioredoxin  (cytosol)
   Genes: msrA [WP_072971350_1] or msrB [WP_072972975_1] or (msrA [WP_072971350_1] and trxA [WP_072975245_1])

14. Methionine oxidation 2 (spontaneous)
   Hydrogen peroxide + L-Methionine -> H2O + L-methionine-R-sulfoxide  (cytosol)
   Genes: none (spontaneous)

15. L-methionine-R-sulfoxide reductase, EC 1.8.4.14
   L-methionine-R-sulfoxide + Reduced thioredoxin -> H2O + L-Methionine + Oxidized thioredoxin  (cytosol)
   Genes: msrB [WP_072972975_1]

16. Homoserine O-succinyltransferase, EC 2.3.1.46
   L-Homoserine + Succinyl-CoA -> CoA + O-Succinyl-L-homoserine  (cytosol)
   Genes: DYH41_RS14995 [WP_072973101_1]

Subsystem: Methionine Metabolism